Organism: Glycine max
Source: MapMan bin assignment (PLAZA 5.0)

Genes assigned to this bin (2):
- LOC100779024 (E3 ubiquitin-protein ligase HOS1)
- LOC100790851 (E3 ubiquitin-protein ligase HOS1)

MapMan bin: Protein translocation > nucleus > nucleocytoplasmic transport > nuclear pore complex (NPC) > outer ring > scaffold nucleoporin (ELYS)
Identifier: 23.5.1.1.1.10
Parent bin: Protein translocation > nucleus > nucleocytoplasmic transport > nuclear pore complex (NPC) > outer ring
